Coenzyme A biosynthesis in Bisgaardia hudsonensis

Class: Cofactor biosynthesis. Proteins placed by automatic annotation (unreviewed entries).

Sub-pathway: CoA from (R)-pantothenate
Step 1 of 5: pantothenate kinase (EC 2.7.1.33). Genes: coaA (EV697_104169, A0A4V2SJ09)
  (R)-pantothenate + ATP = (R)-4'-phosphopantothenate + ADP + H(+) [RHEA:16373]
Step 3 of 5: phosphopantothenoylcysteine decarboxylase (EC 4.1.1.36); phosphopantothenate--cysteine ligase (CTP) (EC 6.3.2.5). Genes: coaBC (EV697_10676, A0A4R2MTI8)
  N-[(R)-4-phosphopantothenoyl]-L-cysteine + H(+) = (R)-4'-phosphopantetheine + CO2 [RHEA:16793]
  (R)-4'-phosphopantothenate + L-cysteine + CTP = N-[(R)-4-phosphopantothenoyl]-L-cysteine + CMP + diphosphate + H(+) [RHEA:19397]
Step 4 of 5: pantetheine-phosphate adenylyltransferase (EC 2.7.7.3). Genes: coaD (EV697_105106, A0A4R2MTW5)
  (R)-4'-phosphopantetheine + ATP + H(+) = 3'-dephospho-CoA + diphosphate [RHEA:19801]
Step 5 of 5: dephospho-CoA kinase (EC 2.7.1.24). Genes: coaE (EV697_103245, A0A4R2N0L9)
  3'-dephospho-CoA + ATP = ADP + CoA + H(+) [RHEA:18245]
